A KEGG organism pathway
Organism: Candidatus Azobacteroides pseudotrichonymphae (Prokaryotes > Bacteria > Bacteroidota > Azobacteroides)
Projected from a reference pathway through KEGG orthologs, so not all of it need apply to this organism.

Genes:
* CFPG_046: endonuclease III [K10773; EC 3.2.2.-, 4.2.99.18]
* CFPG_374: uracil-DNA glycosylase [K03648; EC 3.2.2.27]
* CFPG_330: A/G-specific adenine glycosylase [K03575; EC 3.2.2.31]
* CFPG_109: exodeoxyribonuclease III [K01142; EC 3.1.11.2]
* CFPG_628: NAD-dependent DNA ligase [K01972; EC 6.5.1.2]

Name of this pathway: Base excision repair - Candidatus Azobacteroides pseudotrichonymphae
KEGG pathway aps03410
Class: Genetic Information Processing > Replication and repair

Base excision repair (BER) is the predominant DNA damage repair pathway for the processing of small base lesions, derived from oxidation and alkylation damages. BER is normally defined as DNA repair initiated by lesion-specific DNA glycosylases and completed by either of the two sub-pathways: short-patch BER where only one nucleotide is replaced and long-patch BER where 2-13 nucleotides are replaced. Each sub-pathway of BER relies on the formation of protein complexes that assemble at the site of the DNA lesion and facilitate repair in a coordinated fashion. This process of complex formation appears to provide an increase in specificity and efficiency to the BER pathway, thereby facilitating the maintenance of genome integrity by preventing the accumulation of highly toxic repair intermediates.
